Pathway: Hedgehog signaling pathway - fly - Microplitis demolitor
KEGG pathway mdl04341
Organism: Microplitis demolitor (Eukaryotes > Animals > Insects > Hymenoptera)
The steps and any description are KEGG's general ones. This genome's genes are matched to them by orthology.
Class: Environmental Information Processing > Signal transduction

Hedgehog (Hh) signaling plays essential roles in embryonic development and adult tissue homeostasis. It is first elucidated by genetic studies in Drosophila and the core of the Hh signaling pathway is conserved in evolution. The Hh signaling components include an important complex composed of Cos2, Fu, SuFu and Ci. In the absence of Hh, Ptc inhibits Smo and the complex promotes the formation of the Ci's repressor form CiR. In the presentation of Hh, binding Hh to Ptc relieves Smo repression, which results in Ci's activation and then the increased transcription of Hh target genes in the nucleus.

## Interactions and regulation (reference wiring, genes placed by orthology)
- ptc inhibits smo.
- hh binds 103571498 [BOI].
- hh activates ptc by binding.
- 103571498 [BOI] binds ptc.
- Su(fu) binds ci.
- cos binds ci, fu, Pka-C1/106693978 [PKA], gish/103570183 [CSNK1A] and 103568284 [GSK3B].
- 103568284 [GSK3B] activates ci by phosphorylation.
- gish/103570183 [CSNK1A] activates ci by phosphorylation.
- Pka-C1/106693978 [PKA] activates ci by phosphorylation.
- Smurf activates ptc.
- fu inhibits Su(fu).
- fu activates cos and ci by phosphorylation.
- Su(fu) inhibits ci.
- cos binds smo.
- gish/103570183 [CSNK1A] activates smo by phosphorylation.
- Pka-C1/106693978 [PKA] activates smo by phosphorylation.
- Gprk2 activates smo by phosphorylation.
- The complex of slmb + Cul1 + SkpA group (SkpA, 103576604 [SKP1], 103580591 [SKP1], 103580592 [SKP1]) + Roc1a ubiquitinates ci.
- ci represses expression of rdx group (rdx, 103568469 [SPOP], 103568510 [SPOP], 103569146 [SPOP], 103569404 [SPOP], 103569430 [SPOP], 103569624 [SPOP], 103570030 [SPOP], 103570082 [SPOP], 103571382 [SPOP], 103571415 [SPOP], 103571416 [SPOP], 103572068 [SPOP], 103572069 [SPOP], 103572080 [SPOP], 103572081 [SPOP], 103573788 [SPOP], 103574080 [SPOP], 103574082 [SPOP], 103574083 [SPOP], 103574452 [SPOP], 103575453 [SPOP], 103575454 [SPOP], 103575455 [SPOP], 103577145 [SPOP], 103577236 [SPOP], 103577237 [SPOP], 103577238 [SPOP], 103577239 [SPOP], 103577241 [SPOP], 103577242 [SPOP], 103577255 [SPOP], 103578978 [SPOP], 103579705 [SPOP], 103579707 [SPOP], 103580273 [SPOP], 103580556 [SPOP], 106693099 [SPOP]), ptc, 103575692 [BMP4] and 103576344 [EN]/103576345 [EN].
- The complex of Cul3 + rdx group ubiquitinates ci.
- ci induces expression of rdx group, ptc, 103575692 [BMP4] and 103576344 [EN]/103576345 [EN].

## Genes
- ptc (103572394): protein patched isoform X3 [K06225]
- smo (103573862): protein smoothened isoform X1 [K06226]
- cos (103575277): kinesin-like protein costa [K06227]
- fu (103569856): serine/threonine-protein kinase fused [K06228; EC 2.7.11.1]
- Pka-C1 (103574536): cAMP-dependent protein kinase catalytic subunit [K04345; EC 2.7.11.11]
- 106693978: cAMP-dependent protein kinase catalytic subunit-like [K04345; EC 2.7.11.11]
- 103570183: casein kinase I isoform alpha isoform X1 [K08957; EC 2.7.11.1]
- gish (103576170): casein kinase I isoform gamma-3 isoform X1 [K08958; EC 2.7.11.1]
- 103568284: glycogen synthase kinase-3 beta isoform X4 [K03083; EC 2.7.11.26]
- ci (103578826): transcriptional activator cubitus interruptus isoform X1 [K16799]
- Su(fu) (103580896): suppressor of fused homolog [K06229]
- slmb (103571718): beta-TrCP [K03362]
- Cul1 (103578515): cullin-1 isoform X2 [K03347]
- SkpA (103571198): S-phase kinase-associated protein 1-like [K03094]
- 103576604: E3 ubiquitin ligase complex SCF subunit sconC [K03094]
- 103580591: E3 ubiquitin ligase complex SCF subunit sconC [K03094]
- 103580592: SCF ubiquitin ligase complex protein SKP1a [K03094]
- Roc1a (103578781): RING-box protein 1A [K03868; EC 2.3.2.32]
- 103568469: uncharacterized protein LOC103568469 [K10523]
- 103568510: BTB/POZ domain-containing protein At4g08455 [K10523]
- 103569146: speckle-type POZ protein-like [K10523]
- 103569404: speckle-type POZ protein A-like [K10523]
- 103569430: speckle-type POZ protein-like [K10523]
- 103569624: speckle-type POZ protein B-like [K10523]
- 103570030: speckle-type POZ protein isoform X1 [K10523]
- 103570033: speckle-type POZ protein
- 103570082: speckle-type POZ protein-like [K10523]
- rdx (103570787): speckle-type POZ protein isoform X1 [K10523]
- 103571382: speckle-type POZ protein B-like [K10523]
- 103571414: speckle-type POZ protein-like
- 103571415: speckle-type POZ protein A-like [K10523]
- 103571416: speckle-type POZ protein B-like [K10523]
- 103572068: BTB/POZ domain-containing protein At1g55760-like [K10523]
- 103572069: TD and POZ domain-containing protein 2-like [K10523]
- 103572080: kelch-like protein 7 [K10523]
- 103572081: BTB/POZ domain-containing protein At4g08455-like [K10523]
- 103573788: uncharacterized protein LOC103573788 [K10523]
- 103574080: speckle-type POZ protein A-like [K10523]
- 103574082: speckle-type POZ protein-like [K10523]
- 103574083: TD and POZ domain-containing protein 1-like [K10523]
- 103574452: TD and POZ domain-containing protein 4-like [K10523]
- 103575453: TD and POZ domain-containing protein 3-like isoform X1 [K10523]
- 103575454: uncharacterized protein LOC103575454 [K10523]
- 103575455: BTB and MATH domain-containing protein 42-like [K10523]
- 103577145: speckle-type POZ protein-like [K10523]
- 103577236: speckle-type POZ protein B-like [K10523]
- 103577237: speckle-type POZ protein B-like [K10523]
- 103577238: TD and POZ domain-containing protein 1-like [K10523]
- 103577239: speckle-type POZ protein A-like [K10523]
- 103577240: speckle-type POZ protein
- 103577241: speckle-type POZ protein A-like [K10523]
- 103577242: speckle-type POZ protein [K10523]
- 103577255: speckle-type POZ protein A-like [K10523]
- 103578978: speckle-type POZ protein A-like [K10523]
- 103579705: TD and POZ domain-containing protein 1-like [K10523]
- 103579707: protein roadkill-like [K10523]
- 103580273: speckle-type POZ protein B-like [K10523]
- 103580556: speckle-type POZ protein-like isoform X1 [K10523]
- 106693099: BTB and MATH domain-containing protein 42-like [K10523]
- 103575692: protein decapentaplegic [K04662]
- 103576344: homeobox protein engrailed-1a-like [K09319]
- 103576345: homeobox protein invected [K09319]
- hh (103570762): sonic hedgehog protein [K06224]
- 103575440: protein-cysteine N-palmitoyltransferase Rasp-like [K24678; EC 2.3.1.-]
- 103575441: protein-cysteine N-palmitoyltransferase Rasp [K24678; EC 2.3.1.-]
- 103575899: protein dispatched [K24680]
- 103571498: interference hedgehog isoform X1 [K20245]
- Smurf (103576578): E3 ubiquitin-protein ligase SMURF2 [K04678; EC 2.3.2.26]
- Gprk2 (103578293): G protein-coupled receptor kinase 2 [K08291; EC 2.7.11.16]
- Cul3 (103576753): cullin-3 isoform X1 [K03869]
